One subsystem of EMBL GEMs Haliea salexigens DSM 19537, a genome-scale metabolic model of Haliea salexigens DSM 19537: 6 reactions and 6 genes.
The model file names no subsystems; reactions are grouped by the subsystem or pathway that their identifiers have in BiGG, VMH, KEGG or MetaCyc, so a group may be only a fragment of its pathway.

- Isocitrate -> Glyoxylate + Succinate in the cytosol. Isocitrate lyase (EC 4.1.3.1), encoded by G533_RS0103380.
- Acetyl-CoA + Glyoxylate + H2O -> CoA + H+ + L-Malate in the cytosol. Malate synthase (EC 2.3.3.9), encoded by G533_RS0115400.
- L-Malate + NAD+ -> CO2 + NADH + Pyruvate in the cytosol. Malic enzyme (NAD) (EC 1.1.1.39), encoded by G533_RS0114810.
- H2O + Diphosphate -> H+ + 2 Phosphate in the cytosol. Inorganic diphosphatase (EC 3.6.1.1), encoded by ppa.
- CO2 + H2O + Phosphoenolpyruvate -> H+ + Oxaloacetate + Phosphate in the cytosol. Phosphoenolpyruvate carboxylase (EC 4.1.1.31), encoded by ppc.
- ATP + Oxaloacetate -> ADP + CO2 + Phosphoenolpyruvate in the cytosol. Phosphoenolpyruvate carboxykinase (EC 4.1.1.49), encoded by G533_RS0109620.

Subsystem: Anaplerotic Reactions